A KEGG organism pathway
Organism: Streptomyces parvus (Prokaryotes > Bacteria > Actinomycetota > Streptomyces)
Projected from a reference pathway through KEGG orthologs, so not all of it need apply to this organism.
Only part of this genome's gene assignments is listed here.

Reactions:
* GTP => Formamidopyrimidine nucleoside triphosphate. GTP + H2O <=> Formamidopyrimidine nucleoside triphosphate (R00428, EC 3.5.4.16). Catalysed by GTP cyclohydrolase IA: folE (ABXI76_20545).
* Formamidopyrimidine nucleoside triphosphate => 2,5-Diaminopyrimidine nucleoside triphosphate. Formamidopyrimidine nucleoside triphosphate + H2O <=> 2,5-Diaminopyrimidine nucleoside triphosphate + Formate (R05046, EC 3.5.4.16). Catalysed by GTP cyclohydrolase IA: folE.
* 2,5-Diaminopyrimidine nucleoside triphosphate <=> 2,5-Diamino-6-(5'-triphosphoryl-3',4'-trihydroxy-2'-oxopentyl)-amino-4-oxopyrimidine (R05048, EC 3.5.4.16). Catalysed by GTP cyclohydrolase IA: folE.
* 2,5-Diamino-6-(5'-triphosphoryl-3',4'-trihydroxy-2'-oxopentyl)-amino-4-oxopyrimidine => 7,8-Dihydroneopterin 3'-triphosphate. 7,8-Dihydroneopterin 3'-triphosphate + H2O <=> 2,5-Diamino-6-(5'-triphosphoryl-3',4'-trihydroxy-2'-oxopentyl)-amino-4-oxopyrimidine (R04639, EC 3.5.4.16). Catalysed by GTP cyclohydrolase IA: folE.
* 7,8-Dihydroneopterin => 6-(Hydroxymethyl)-7,8-dihydropterin. 7,8-Dihydroneopterin <=> Glycolaldehyde + 6-(Hydroxymethyl)-7,8-dihydropterin (R03504, EC 4.1.2.25). Catalysed by 7,8-dihydroneopterin aldolase/epimerase/oxygenase: folB (ABXI76_20565).
* 6-(Hydroxymethyl)-7,8-dihydropterin => 6-Hydroxymethyl-7,8-dihydropterin diphosphate. ATP + 6-(Hydroxymethyl)-7,8-dihydropterin <=> AMP + 6-Hydroxymethyl-7,8-dihydropterin diphosphate (R03503, EC 2.7.6.3). Catalysed by 2-amino-4-hydroxy-6-hydroxymethyldihydropteridine diphosphokinase: folK (ABXI76_20560).
* 6-(Hydroxymethyl)-7,8-dihydropterin => Dihydropteroate. 6-(Hydroxymethyl)-7,8-dihydropterin + 4-Aminobenzoate <=> Dihydropteroate + H2O (R03066, EC 2.5.1.15). Catalysed by dihydropteroate synthase: folP (ABXI76_20575).
* 6-Hydroxymethyl-7,8-dihydropterin diphosphate => Dihydropteroate. 6-Hydroxymethyl-7,8-dihydropterin diphosphate + 4-Aminobenzoate <=> Diphosphate + Dihydropteroate (R03067, EC 2.5.1.15). Catalysed by dihydropteroate synthase: folP.
* GTP => (8S)-3',8-Cyclo-7,8-dihydroguanosine 5'-triphosphate. GTP + S-Adenosyl-L-methionine + Reduced acceptor <=> (8S)-3',8-Cyclo-7,8-dihydroguanosine 5'-triphosphate + 5'-Deoxyadenosine + L-Methionine + Acceptor (R09394, EC 4.1.99.22). Catalysed by GTP 3',8-cyclase: moaA (ABXI76_29690).
* (8S)-3',8-Cyclo-7,8-dihydroguanosine 5'-triphosphate => Precursor Z. (8S)-3',8-Cyclo-7,8-dihydroguanosine 5'-triphosphate + H2O <=> Precursor Z + Diphosphate (R11372, EC 4.6.1.17). Catalysed by cyclic pyranopterin monophosphate synthase: moaC (ABXI76_22080).
* 7,8-Dihydroneopterin => 7,8-Dihydroxanthopterin. 7,8-Dihydroneopterin + Oxygen <=> 7,8-Dihydroxanthopterin + Formate + Glycolaldehyde (R11037, EC 1.13.11.81). Catalysed by 7,8-dihydroneopterin aldolase/epimerase/oxygenase: folB.
* 7,8-Dihydroneopterin <=> 7,8-Dihydromonapterin (R11073, EC 5.1.99.8). Catalysed by 7,8-dihydroneopterin aldolase/epimerase/oxygenase: folB.
* 4a-Hydroxytetrahydrobiopterin => Dihydrobiopterin. 4a-Hydroxytetrahydrobiopterin <=> Dihydrobiopterin + H2O (R04734, EC 4.2.1.96). Catalysed by 4a-hydroxytetrahydrobiopterin dehydratase: ABXI76_15170.

Name of this pathway: Folate biosynthesis - Streptomyces parvus
KEGG pathway spaz00790
Class: Metabolism > Metabolism of cofactors and vitamins
